# Two-component system - Gardnerella vaginalis HMP9231
KEGG pathway gvh02020
Organism: Gardnerella vaginalis HMP9231 (Prokaryotes > Bacteria > Actinomycetota > Gardnerella)
The steps and any description are KEGG's general ones. This genome's genes are matched to them by orthology.
Class: Environmental Information Processing > Signal transduction

Two-component signal transduction systems enable bacteria to sense, respond, and adapt to changes in their environment or in their intracellular state. Each two-component system consists of a sensor protein-histidine kinase (HK) and a response regulator (RR). In the prototypical two-component pathway, the sensor HK phosphorylates its own conserved His residue in response to a signal(s) in the environment. Subsequently, the phosphoryl group of HK is transferred onto a specific Asp residue on the RR. The activated RR can then effect changes in cellular physiology, often by regulating gene expression. Two-component pathways thus often enable cells to sense and respond to stimuli by inducing changes in transcription.

## Interactions and regulation (reference wiring, genes placed by orthology)
  Orthophosphate is linked to HMPREF9231_1015 [senX3] (relation type not given).

## Genes
  HMPREF9231_1015: ATPase/histidine kinase/DNA gyrase B/HSP90 domain protein [K07768; EC 2.7.13.3]
  pstS (HMPREF9231_1203): phosphate ABC transporter, phosphate-binding protein PstS [K02040]
  HMPREF9231_0067: trypsin [K08372; EC 3.4.21.-]
  dnaA (HMPREF9231_0001): chromosomal replication initiator protein DnaA [K02313]
  HMPREF9231_0688: hypothetical protein [K14205; EC 2.3.2.3]
  HMPREF9231_1332: type II/IV secretion system protein [K02283; EC 7.4.2.8]
  HMPREF9231_1331: hypothetical protein [K12510]
  glnA (HMPREF9231_1033): glutamine synthetase, type I [K01915; EC 6.3.1.2]
  glnA (HMPREF9231_1121): glutamine synthetase, type I [K01915; EC 6.3.1.2]
  HMPREF9231_0432: acetyl-CoA C-acetyltransferase [K00626; EC 2.3.1.9]
  HMPREF9231_0539: cyclic nucleotide-binding domain protein [K10914]
  HMPREF9231_1163: cyclic nucleotide-binding domain protein [K10914]
  HMPREF9231_1006: low molecular weight phosphotyrosine protein phosphatase [K25307; EC 3.1.3.48]

## Compounds on the reference map, across all species
Oxygen; Orthophosphate; Pyruvate; L-Glutamate; D-Glucose; Manganese; Oxaloacetate; Zinc cation; Succinate; L-Aspartate; L-Glutamine; Copper; Nitrite; D-Glucose 6-phosphate; Fumarate; (S)-Malate; Citrate; Acetoacetate; CO; Potassium cation; Nitrate; Hydrogen; Nickel; Magnesium cation; Ubiquinone; Nitric oxide; L-Noradrenaline; Nitrogen; L-Adrenaline; Menaquinone; L-Fucose; Trimethylamine N-oxide; Bacitracin; Tetrathionate; (3R)-3-Hydroxydodecanoyl-[acyl-carrier protein]; 2-Demethylmenaquinone; Fe-enterobactin; Vancomycin; Lead; Polymyxin B; N-(3-(S)-Hydroxybutyryl)homoserine lactone; 3-Hydroxy-palmitic acid methyl ester; Ramoplanin A2; Colistin sulfate; Fe3+; AI-2; 3',5'-Cyclic diGMP; CAI-1; 12-Methyltetradecanoic acid; cis-11-Methyl-2-dodecenoic acid; AIP-1; CSP; AIP-2; AIP-3; AIP-4; AgrD1 peptide

## Related pathways
  Oxidative phosphorylation; Peptidoglycan biosynthesis; Nitrogen metabolism; Bacterial secretion system
